Riboflavin biosynthesis in Elsinoe ampelina

Class: Cofactor biosynthesis. Proteins placed by automatic annotation (unreviewed entries).

Sub-pathway: 2-hydroxy-3-oxobutyl phosphate from D-ribulose 5-phosphate
Step 1 of 1: 3,4-dihydroxy-2-butanone-4-phosphate synthase (EC 4.1.99.12). Genes: BDZ85DRAFT_266582 (A0A6A6G422)
  D-ribulose 5-phosphate = (2S)-2-hydroxy-3-oxobutyl phosphate + formate + H(+) [RHEA:18457]

Sub-pathway: riboflavin from 2-hydroxy-3-oxobutyl phosphate and 5-amino-6-(D-ribitylamino)uracil
Step 1 of 2: 6,7-dimethyl-8-ribityllumazine synthase (EC 2.5.1.78). Genes: BDZ85DRAFT_296535 (A0A6A6G9G8)
  (2S)-2-hydroxy-3-oxobutyl phosphate + 5-amino-6-(D-ribitylamino)uracil = 6,7-dimethyl-8-(1-D-ribityl)lumazine + phosphate + 2 H2O + H(+) [RHEA:26152]
